L-leucine biosynthesis in Lupinus angustifolius

Class: Amino-acid biosynthesis. Proteins placed by automatic annotation (unreviewed entries).

Sub-pathway: L-leucine from 3-methyl-2-oxobutanoate
Step 1 of 4: 2-isopropylmalate synthase (EC 2.3.3.13). Genes: TanjilG_10839 (A0A1J7HII2), TanjilG_24734 (A0A4P1RKE8)
  3-methyl-2-oxobutanoate + acetyl-CoA + H2O = (2S)-2-isopropylmalate + CoA + H(+) [RHEA:21524]
Step 3 of 4: 3-isopropylmalate dehydrogenase (EC 1.1.1.85). Genes: TanjilG_16285 (A0A1J7HRL0), TanjilG_04347 (A0A4P1RPK5)
  (2R,3S)-3-isopropylmalate + NAD(+) = 4-methyl-2-oxopentanoate + CO2 + NADH [RHEA:32271]

Not placed at a step:
Other members. Genes: TanjilG_04921 (A0A1J7G9U5), TanjilG_08088 (A0A394DF55), TanjilG_12272 (A0A394DFP0)
